RNA processing > RNA modification > tRNA methylation > tRNA adenosine-methyltransferase (TRM13)
Prasinoderma coloniale, MapMan bin assignment (PLAZA 5.0)

Identifier: 16.5.7.12
Parent bin: RNA processing > RNA modification > tRNA methylation

Genes assigned to this bin (1):
- PRCOL_00001885
